Riboflavin biosynthesis in Hafnia alvei FB1

Class: Cofactor biosynthesis. Proteins placed by automatic annotation (unreviewed entries).

Sub-pathway: 2-hydroxy-3-oxobutyl phosphate from D-ribulose 5-phosphate
Step 1 of 1: 3,4-dihydroxy-2-butanone-4-phosphate synthase (EC 4.1.99.12). Genes: ribB (AT03_04005, A0A097QYT7)
  D-ribulose 5-phosphate = (2S)-2-hydroxy-3-oxobutyl phosphate + formate + H(+) [RHEA:18457]

Sub-pathway: 5-amino-6-(D-ribitylamino)uracil from GTP
Step 1 of 4: GTP cyclohydrolase II (EC 3.5.4.25). Genes: ribA (AT03_12910, A0A097R3A0)
  GTP + 4 H2O = 2,5-diamino-6-hydroxy-4-(5-phosphoribosylamino)-pyrimidine + formate + 2 phosphate + 3 H(+) [RHEA:23704]
Step 2 of 4: diaminohydroxyphosphoribosylaminopyrimidine deaminase (EC 3.5.4.26); 5-amino-6-(5-phosphoribosylamino)uracil reductase (EC 1.1.1.193). Genes: ribD (AT03_16720, A0A097R577)
  2,5-diamino-6-hydroxy-4-(5-phosphoribosylamino)-pyrimidine + H2O + H(+) = 5-amino-6-(5-phospho-D-ribosylamino)uracil + NH4(+) [RHEA:21868]
  5-amino-6-(5-phospho-D-ribitylamino)uracil + NADP(+) = 5-amino-6-(5-phospho-D-ribosylamino)uracil + NADPH + H(+) [RHEA:17845]

Sub-pathway: riboflavin from 2-hydroxy-3-oxobutyl phosphate and 5-amino-6-(D-ribitylamino)uracil
Step 1 of 2: 6,7-dimethyl-8-ribityllumazine synthase (EC 2.5.1.78). Genes: ribH (AT03_16715, A0A097R574)
  (2S)-2-hydroxy-3-oxobutyl phosphate + 5-amino-6-(D-ribitylamino)uracil = 6,7-dimethyl-8-(1-D-ribityl)lumazine + phosphate + 2 H2O + H(+) [RHEA:26152]
Step 2 of 2: riboflavin synthase (EC 2.5.1.9). Genes: AT03_10425 (A0A097R207)
  2 6,7-dimethyl-8-(1-D-ribityl)lumazine + H(+) = 5-amino-6-(D-ribitylamino)uracil + riboflavin [RHEA:20772]
